Organism: Rattus norvegicus

Inferred computationally, by protein orthology, from the curated human pathway; names of forms and residue numbers follow that pathway's proteins.

Steps (the source gives no order):

Reaction 1: SOAT can transport taurolithocholate-3-sulphate
Equation: 2 Na+ [extracellular region] + taurolithocholate sulfate [extracellular region] => taurolithocholate sulfate [cytosol] + 2 Na+ [cytosol]
Catalyst: Slc10a6 [plasma membrane], bile acid:sodium symporter activity
Where:
  taurolithocholate sulfate = taurolithocholic acid sulfate
PMID: 17491011

Reaction 2: Sodium- and chloride-dependent choline transport by CHT
Equation: Cho [extracellular region] + Cl- [extracellular region] + Na+ [extracellular region] => Cho [cytosol] + Cl- [cytosol] + Na+ [cytosol]
Catalyst: SLC5A7 [plasma membrane], choline transmembrane transporter activity
Where:
  Cho = choline
PMID: 11068039, 11027560
Leads on, in another pathway, to: Synthesis of o-acetylcholine

Reaction 3: CTL1-5 can mediate the uptake of choline
Equation: Cho [extracellular region] => Cho [cytosol]
Catalyst: CTL1-5 [plasma membrane], choline transmembrane transporter activity
Where:
  CTL1-5 = any of Slc44a1, Slc44a2, Slc44a3, Slc44a4, SLC44A5
PMID: 11068039, 11698453, 10677542, 14973250, 15715662
Leads on, in another pathway, to: Cho is phosphorylated to PCho by CHK dimer; Synthesis of o-acetylcholine; choline(out) + n H(+)(in) = choline(in) + n H(+)(out)

Participating genes (7): Slc10a6, Slc44a1, Slc44a2, Slc44a3, Slc44a4, Slc44a5, Slc5a7

Pathway: SLC-mediated bile acid transport
Reactome R-RNO-9958517; GO: bile acid and bile salt transport (GO:0015721)

Part of: SLC-mediated transport of organic anions

PMID: 11068039, 15715662